A KEGG organism pathway
Organism: Pseudonocardia dioxanivorans (Prokaryotes > Bacteria > Actinomycetota > Pseudonocardia)
The steps and any description are KEGG's general ones. This genome's genes are matched to them by orthology.

Genes:
* Psed_3319: proteasome ATPase [K13527]
* Psed_3303: proteasome, alpha subunit [K03432; EC 3.4.25.1]
* Psed_3304: proteasome, beta subunit [K03433; EC 3.4.25.1]

This pathway is Proteasome - Pseudonocardia dioxanivorans.
KEGG pathway pdx03050
Class: Genetic Information Processing > Folding, sorting and degradation
